# Photosynthesis > photophosphorylation > photosystem II > assembly > assembly factor (Psb32)

Organism: Ceratophyllum demersum
Source: MapMan bin assignment (PLAZA 5.0)

Genes assigned to this bin (2):
- CDE02G0677
- CDE08G0960

Identifier: 1.1.1.3.12
Parent bin: Photosynthesis > photophosphorylation > photosystem II > assembly
